One subsystem of EMBL GEMs Porphyrobacter sanguineus DSM 11032, a genome-scale metabolic model of Porphyrobacter sanguineus DSM 11032: 13 reactions and 12 genes.
The model file names no subsystems; reactions are grouped by the subsystem or pathway that their identifiers have in BiGG, VMH, KEGG or MetaCyc, so a group may be only a fragment of its pathway.

- Acetyl-CoA + L-Homoserine <-> Coenzyme A + O Acetyl L homoserine in the cytosol. Homoserine O trans acetylase (EC 2.3.1.31), encoded by WP_072675457.1 or (WP_072675457.1 and WP_072675458.1).
- L-Cysteine + O Acetyl L homoserine -> Acetate + L-Cystathionine + H+ in the cytosol. Metb1 (EC 2.5.1.48), no gene assigned.
- L-Cystathionine + H2O -> L-Homocysteine + Ammonium + Pyruvate in the cytosol. Cystathionine b-lyase (EC 4.4.1.8), encoded by WP_084662381.1.
- S-Adenosyl-L-homocysteine + H2O <-> Adenosine + L-Homocysteine in the cytosol. Adenosylhomocysteinase (EC 3.3.1.1), encoded by WP_072673002.1.
- 5-Methyltetrahydrofolate + L-Homocysteine -> H+ + L-Methionine + 5,6,7,8-Tetrahydrofolate in the cytosol. Methionine synthase (EC 2.1.1.13), encoded by WP_072674809.1.
- ATP + H2O + L-Methionine -> S-Adenosyl-L-methionine + Phosphate + Diphosphate in the cytosol. Methionine adenosyltransferase (EC 2.5.1.6), encoded by WP_072674146.1.
- S-Adenosyl-L-methionine + Cytosine <-> S-Adenosyl-L-homocysteine + H+ + 5-Methylcytosine in the cytosol. Cytosine 5 methyltransferase (EC 2.1.1.37), no gene assigned.
- H2O + L-Methionine -> 2-Oxobutanoate + Ammonium + Methanethiol in the cytosol. Methionine g lyase (EC 4.4.1.11), encoded by WP_072673941.1.
- Hydrogen peroxide + L-Methionine -> H2O + L-Methionine Sulfoxide in the cytosol. Methionine oxidation (spontaneous), spontaneous (no gene).
- L-Methionine Sulfoxide + Reduced thioredoxin -> H2O + L-Methionine + Oxidized thioredoxin in the cytosol. L-methionine-S-oxide reductase (EC 1.8.4.14), encoded by WP_072675461.1 or WP_072675512.1 or (WP_072672995.1 and WP_072675469.1).
- Hydrogen peroxide + L-Methionine -> H2O + L-methionine-R-sulfoxide in the cytosol. Methionine oxidation 2 (spontaneous), spontaneous (no gene).
- L-methionine-R-sulfoxide + Reduced thioredoxin -> H2O + L-Methionine + Oxidized thioredoxin in the cytosol. L-methionine-R-sulfoxide reductase (EC 1.8.4.14), encoded by WP_072675461.1 or (WP_072672995.1 and WP_072675461.1) or (WP_072672995.1 and WP_072675566.1).
- 5-Methyltetrahydrofolate + L-Homocysteine -> L-Methionine + 5,6,7,8-Tetrahydrofolate in the cytosol. METS (EC 2.1.1.13), encoded by WP_072674809.1.

Genes: WP_072673002.1, WP_084662381.1, WP_072675457.1, WP_072675458.1, WP_072674146.1, WP_072673941.1, WP_072674809.1, WP_072675461.1, WP_072675512.1, WP_072672995.1, WP_072675469.1, WP_072675566.1

Subsystem: Methionine Metabolism